One subsystem of 2490856.3 (emmamglass/ProbioticsAndWomensHealth), a genome-scale metabolic model of Paenibacillus oralis: 6 reactions and 1 gene.
The model file names no subsystems; reactions are grouped by the subsystem or pathway that their identifiers have in BiGG, VMH, KEGG or MetaCyc, so a group may be only a fragment of its pathway.
Gene identifiers with a prefix, such as plut:EI981_10705, appear to be sequence matches in KEGG and can belong to other species.

1. 2-(2'-methylthio)ethylmalate hydroxymutase, EC 5.4.4.-
   2-(2'-Methylthio)ethylmalate <-> 3-(2'-Methylthio)ethylmalate  (cytosol)
   Genes: plut:EI981_10705

2. 2-(3'-methylthio)heptylmalate hydroxymutase, EC 5.4.4.-
   2-(7'-Methylthio)heptylmalate <-> 3-(7'-Methylthio)heptylmalate  (cytosol)
   Genes: plut:EI981_10705

3. 2-(3'-methylthio)butylmalate hydroxymutase, EC 5.4.4.-
   2-(4'-Methylthio)butylmalate <-> 3-(4'-Methylthio)butylmalate  (cytosol)
   Genes: plut:EI981_10705

4. 2-(3'-methylthio)pentylmalate hydroxymutase, EC 5.4.4.-
   2-(5'-Methylthio)pentylmalate <-> 3-(5'-Methylthio)pentylmalate  (cytosol)
   Genes: plut:EI981_10705

5. 2-(3'-methylthio)hexylmalate hydroxymutase, EC 5.4.4.-
   2-(6'-Methylthio)hexylmalate <-> 3-(6'-Methylthio)hexylmalate  (cytosol)
   Genes: plut:EI981_10705

6. 2-(3'-methylthio)propylmalate hydroxymutase, EC 5.4.4.-
   2-(3'-Methylthio)propylmalate <-> 3-(3'-Methylthio)propylmalate  (cytosol)
   Genes: plut:EI981_10705

Subsystem: Glucosinolate biosynthesis